Siroheme biosynthesis in Bombella intestini

Class: Porphyrin-containing compound metabolism. Proteins placed by automatic annotation (unreviewed entries).

Sub-pathway: sirohydrochlorin from precorrin-2
Step 1 of 1: precorrin-2 dehydrogenase (EC 1.3.1.76). Genes: AL01_08825 (A0A1S8GP19)
  precorrin-2 + NAD(+) = sirohydrochlorin + NADH + 2 H(+) [RHEA:15613]
